A KEGG organism pathway
Organism: Clavibacter phaseoli (Prokaryotes > Bacteria > Actinomycetota > Clavibacter)
The steps and any description are KEGG's general ones. This genome's genes are matched to them by orthology.

[Reaction sequence 1]
(1) L-Serine <=> O-Acetyl-L-serine. L-Serine + Acetyl-CoA <=> O-Acetyl-L-serine + CoA (R00586, EC 2.3.1.30). Catalysed by serine O-acetyltransferase: cysE (FGI33_10120).
(2) O-Acetyl-L-serine + Hydrogen sulfide => L-Cysteine. O-Acetyl-L-serine + Hydrogen sulfide <=> L-Cysteine + Acetate (R00897, EC 2.5.1.47). Catalysed by cysteine synthase: cysK (FGI33_10125).

[Reaction sequence 2 (genes listed for only part of it)]
(1) L-Aspartate => 4-Phospho-L-aspartate. ATP + L-Aspartate <=> ADP + 4-Phospho-L-aspartate (R00480, EC 2.7.2.4). Catalysed by aspartate kinase: FGI33_08815.
(2) 4-Phospho-L-aspartate => L-Aspartate 4-semialdehyde. L-Aspartate 4-semialdehyde + Orthophosphate + NADP+ <=> 4-Phospho-L-aspartate + NADPH + H+ (R02291, EC 1.2.1.11). Catalysed by aspartate-semialdehyde dehydrogenase: FGI33_08810.
(3) L-Aspartate 4-semialdehyde <=> L-Homoserine. L-Homoserine + NAD+ <=> L-Aspartate 4-semialdehyde + NADH + H+ (R01773, EC 1.1.1.3). Catalysed by homoserine dehydrogenase: FGI33_07530. Alternatively: L-Homoserine + NADP+ <=> L-Aspartate 4-semialdehyde + NADPH + H+ (R01775, EC 1.1.1.3). Catalysed by homoserine dehydrogenase: FGI33_07530.
(4) L-Homoserine <=> O-Succinyl-L-homoserine. Succinyl-CoA + L-Homoserine <=> CoA + O-Succinyl-L-homoserine (R01777, EC 2.3.1.46). Catalysed by homoserine O-acetyltransferase/O-succinyltransferase: FGI33_06575.
(5) O-Succinyl-L-homoserine => L-Cystathionine. O-Succinyl-L-homoserine + L-Cysteine <=> L-Cystathionine + Succinate (R03260, EC 2.5.1.48). Catalysed by cystathionine gamma-synthase: FGI33_08970.
(6) From the product of step 3: L-Homoserine => O-Phospho-L-homoserine. ATP + L-Homoserine <=> ADP + O-Phospho-L-homoserine (R01771, EC 2.7.1.39). Catalysed by homoserine kinase: FGI33_07520.
(7) O-Phospho-L-homoserine => L-Cystathionine. Reaction R13363. No gene is listed for this step.
(8) L-Cystathionine => L-Homocysteine. Reaction R01286. No gene is listed for this step.
(9) L-Homocysteine => L-Methionine. 5-Methyltetrahydropteroyltri-L-glutamate + L-Homocysteine <=> Tetrahydropteroyltri-L-glutamate + L-Methionine (R04405, EC 2.1.1.14). Catalysed by 5-methyltetrahydropteroyltriglutamate--homocysteine methyltransferase: FGI33_02865, FGI33_12525.

[Reaction sequence 3 (genes listed for only part of it)]
(1) L-Methionine => S-Adenosyl-L-methionine. Orthophosphate + Diphosphate + S-Adenosyl-L-methionine <=> ATP + L-Methionine + H2O (R00177, EC 2.5.1.6). Catalysed by S-adenosylmethionine synthetase: FGI33_04255.
(2) S-Adenosyl-L-methionine => S-Adenosyl-L-homocysteine. Reaction R04858. No gene is listed for this step.
(3) S-Adenosyl-L-homocysteine => L-Homocysteine. S-Adenosyl-L-homocysteine + H2O <=> Adenosine + L-Homocysteine (R00192, EC 3.13.2.1). Catalysed by adenosylhomocysteinase: FGI33_08105.
(4) L-Serine + L-Homocysteine => L-Cystathionine. L-Serine + L-Homocysteine <=> L-Cystathionine + H2O (R01290, EC 4.2.1.22). Catalysed by cystathionine beta-synthase: FGI33_08975.

[Further reactions]
5'-Methylthioadenosine => S-Methyl-5-thio-D-ribose 1-phosphate. 5'-Methylthioadenosine + Orthophosphate <=> Adenine + S-Methyl-5-thio-D-ribose 1-phosphate (R01402, EC 2.4.2.28). Catalysed by 5'-methylthioadenosine phosphorylase: FGI33_01665.
Methanethiol => L-Methionine. O-Acetyl-L-homoserine + Methanethiol <=> L-Methionine + Acetate (R00651, EC 2.5.1.49). Catalysed by O-acetylhomoserine (thiol)-lyase: FGI33_01255, FGI33_06570, FGI33_12520.
L-Homocysteine => L-Methionine. S-Methyl-L-methionine + L-Homocysteine <=> 2 L-Methionine (R11063, EC 2.1.1.10). Catalysed by homocysteine S-methyltransferase: mmuM (FGI33_13895).
L-Homoserine => O-Acetyl-L-homoserine. Acetyl-CoA + L-Homoserine <=> CoA + O-Acetyl-L-homoserine (R01776, EC 2.3.1.31). Catalysed by homoserine O-acetyltransferase/O-succinyltransferase: FGI33_06575.
O-Acetyl-L-homoserine => L-Homocysteine. O-Acetyl-L-homoserine + Hydrogen sulfide <=> L-Homocysteine + Acetate (R01287, EC 2.5.1.49). Catalysed by O-acetylhomoserine (thiol)-lyase: FGI33_01255, FGI33_06570, FGI33_12520.
O-Acetyl-L-homoserine => L-Homocysteine. O-Acetyl-L-homoserine + Thiosulfate + Thioredoxin + H+ <=> L-Homocysteine + Sulfite + Thioredoxin disulfide + Acetate (R02026). Catalysed by cystathionine gamma-synthase: FGI33_08970; O-acetylhomoserine (thiol)-lyase: FGI33_01255, FGI33_06570, FGI33_12520.
O-Acetyl-L-homoserine => L-Cystathionine. O-Acetyl-L-homoserine + L-Cysteine <=> L-Cystathionine + Acetate (R03217, EC 2.5.1.48). Catalysed by cystathionine gamma-synthase: FGI33_08970.
O-Succinyl-L-homoserine => 2-Oxobutanoate. O-Succinyl-L-homoserine + H2O <=> 2-Oxobutanoate + Succinate + Ammonia (R00999, EC 2.5.1.48). Catalysed by cystathionine gamma-synthase: FGI33_08970.
2-Oxobutanoate <=> (S)-2-Aminobutanoate. (S)-2-Aminobutanoate + 2-Oxoglutarate <=> 2-Oxobutanoate + L-Glutamate (R10991, EC 2.6.1.42). Catalysed by branched-chain amino acid aminotransferase: FGI33_07760.
O-Succinyl-L-homoserine => L-Homocysteine. O-Succinyl-L-homoserine + Hydrogen sulfide <=> L-Homocysteine + Succinate (R01288, EC 2.5.1.48). Catalysed by cystathionine gamma-synthase: FGI33_08970.
3-Sulfino-L-alanine => 3-Sulfinylpyruvate. 3-Sulfino-L-alanine + 2-Oxoglutarate <=> 3-Sulfinylpyruvate + L-Glutamate (R02619, EC 2.6.1.1). Catalysed by aspartate aminotransferase: FGI33_14095.
Mercaptopyruvate => Pyruvate. Mercaptopyruvate + Thioredoxin <=> Hydrogen sulfide + Pyruvate + Thioredoxin disulfide (R03105, EC 2.8.1.2). Catalysed by thiosulfate/3-mercaptopyruvate sulfurtransferase: FGI33_01170, FGI33_04815.
L-Cysteine <=> Mercaptopyruvate. L-Cysteine + 2-Oxoglutarate <=> Mercaptopyruvate + Glutamate (R00896, EC 2.6.1.1). Catalysed by aspartate aminotransferase: FGI33_14095.
L-Cysteate <=> 3-Sulfopyruvate. L-Cysteate + 2-Oxoglutarate <=> 3-Sulfopyruvate + L-Glutamate (R02433, EC 2.6.1.1). Catalysed by aspartate aminotransferase: FGI33_14095.
D-Cysteine => Pyruvate. D-Cysteine + H2O <=> Hydrogen sulfide + Ammonia + Pyruvate (R01874, EC 4.4.1.15). Catalysed by D-cysteine desulfhydrase: FGI33_06770.
L-Serine => Dehydroalanine. L-Serine <=> Dehydroalanine + H2O (R00590, EC 4.3.1.17). Catalysed by L-serine dehydratase: FGI33_01230.
O-Phospho-L-serine <=> 3-Phosphonooxypyruvate. O-Phospho-L-serine + 2-Oxoglutarate <=> 3-Phosphonooxypyruvate + L-Glutamate (R04173, EC 2.6.1.52). Catalysed by phosphoserine aminotransferase: FGI33_00955.
3-Phosphonooxypyruvate <=> 3-Phospho-D-glycerate. 3-Phospho-D-glycerate + NAD+ <=> 3-Phosphonooxypyruvate + NADH + H+ (R01513, EC 1.1.1.95). Catalysed by D-3-phosphoglycerate dehydrogenase / 2-oxoglutarate reductase: FGI33_07785.
O-Phospho-L-serine => L-Cysteine. O-Phospho-L-serine + Hydrogen sulfide <=> L-Cysteine + Orthophosphate (R07274, EC 2.5.1.47). Catalysed by cysteine synthase: cysK.

Name of this pathway: Cysteine and methionine metabolism - Clavibacter phaseoli
KEGG pathway cpha00270
Class: Metabolism > Amino acid metabolism

[Modules complete in this genome]
Cysteine biosynthesis, serine => cysteine (M00021)
